Gluconeogenesis in Mucinivorans hirudinis

Genome GCA_000723505.1 (Bacteroidota); 3 of 6 orthologous groups present.

- PpsA, Phosphoenolpyruvate synthase/pyruvate phosphate dikinase (COG0574; EC 2.7.9.1;EC 2.7.9.2): BN938_1367 (CDN31454.1, 910 aa), BN938_2849 (CDN32915.1, 984 aa)
  pyruvate + phosphate + ATP = phosphoenolpyruvate + AMP + diphosphate + H(+); pyruvate + ATP + H2O = phosphoenolpyruvate + AMP + phosphate + 2 H(+)
- PckA, Phosphoenolpyruvate carboxykinase, ATP-dependent (COG1866; EC 4.1.1.49): BN938_1193 (CDN31287.1, 531 aa)
  oxaloacetate + ATP = phosphoenolpyruvate + ADP + CO2
- SuhB, Archaeal fructose-1,6-bisphosphatase (COG0483; EC 3.1.3.11): BN938_0830 (CDN30931.1, 260 aa), BN938_1042 (CDN31139.1, 261 aa)
  beta-D-fructose 1,6-bisphosphate + H2O = beta-D-fructose 6-phosphate + phosphate
Not found in this genome: PckG (COG1274), Fbp (COG0158), FbpC (COG3855)
